Organism: Corynebacterium renale. Proteins placed by automatic annotation (unreviewed entries).

Member: cytochrome-c oxidase (EC 7.1.1.9). Genes: ATK06_1196 (A0A2A9DNB7)
  4 Fe(II)-[cytochrome c] + O2 + 8 H(+)(in) = 4 Fe(III)-[cytochrome c] + 2 H2O + 4 H(+)(out) [RHEA:11436]

Pathway: oxidative phosphorylation (energy metabolism) in Corynebacterium renale.
